MapMan bin: Protein modification > cysteine disulfide formation > endoplasmic reticulum > protein disulfide isomerase (PDI-L)
Species: Hordeum vulgare
Database: MapMan bin assignment (PLAZA 5.0)
Identifier: 18.12.1.4
Parent bin: Protein modification > cysteine disulfide formation > endoplasmic reticulum

Genes assigned to this bin (4):
- Horvu_MOREX_2H01G456100
- Horvu_MOREX_4H01G115700
- Horvu_MOREX_6H01G009300
- Horvu_MOREX_7H01G136100
